Transport reactions in the metabolic network rhea_STRCO of Streptomyces coelicolor (strain ATCC BAA-471 / A3(2) / M145)

- glycerol [generic compartment 1] <=> glycerol [generic compartment 2]. Genes: SCI52.01
- 2 H(+) (translocated) [generic compartment 1] + Na(+) [generic compartment 2] <=> 2 H(+) (translocated) [generic compartment 2] + Na(+) [generic compartment 1]. Genes:  ,  or SCF85.13 or SCH5.27
- fluoride [generic compartment 1] <=> fluoride [generic compartment 2]. Genes: SC4G1.10 or SC4G1.12
- quinol--cytochrome-c reductase: 2 Fe(II)-[cytochrome c] [generic compartment 1] + a quinone [generic compartment 2] <=> 2 Fe(III)-[cytochrome c] [generic compartment 1] + a quinol [generic compartment 2]. Genes: SC6G10.21c. EC 7.1.1.8
- Fe(2+) [generic compartment 1] <=> Fe(2+) [generic compartment 2]. Genes: SC6E10.07
